Tetrahydrofolate biosynthesis in Tieghemostelium lacteum

Class: Cofactor biosynthesis. Proteins placed by automatic annotation (unreviewed entries).

Sub-pathway: 7,8-dihydrofolate from 2-amino-4-hydroxy-6-hydroxymethyl-7,8-dihydropteridine diphosphate and 4-aminobenzoate
Step 1 of 2: dihydropteroate synthase (EC 2.5.1.15); 2-amino-4-hydroxy-6-hydroxymethyldihydropteridine diphosphokinase (EC 2.7.6.3). Genes: DLAC_02693 (A0A152A3P0)
  (7,8-dihydropterin-6-yl)methyl diphosphate + 4-aminobenzoate = 7,8-dihydropteroate + diphosphate [RHEA:19949]
  6-hydroxymethyl-7,8-dihydropterin + ATP = (7,8-dihydropterin-6-yl)methyl diphosphate + AMP + H(+) [RHEA:11412]

Not placed at a step:
Other members. Genes: DLAC_09003 (A0A151Z8W9)
